Organism: Lotus japonicus
Source: MapMan bin assignment (PLAZA 5.0)

Genes assigned to this bin (1):
- Lj6g0001247

MapMan bin: Coenzyme metabolism > thiamine pyrophosphate biosynthesis > hydroxymethylpyrimidine diphosphate biosynthesis > bifunctional hydroxymethylpyrimidine kinase and thiamine-phosphate diphosphorylase (Th1)
Identifier: 7.2.1.2
Parent bin: Coenzyme metabolism > thiamine pyrophosphate biosynthesis > hydroxymethylpyrimidine diphosphate biosynthesis
